Organism: Cytobacillus solani. Proteins placed by automatic annotation (unreviewed entries).

Sub-pathway: IMP from hypoxanthine
Step 1 of 1: hypoxanthine phosphoribosyltransferase (EC 2.4.2.8). Genes: AN957_00230 (A0A0Q3T5F5)
  IMP + diphosphate = hypoxanthine + 5-phospho-alpha-D-ribose 1-diphosphate [RHEA:17973]
  GMP + diphosphate = guanine + 5-phospho-alpha-D-ribose 1-diphosphate [RHEA:25424]

Pathway: IMP biosynthesis via salvage pathway (purine metabolism) in Cytobacillus solani.
